Vesicle trafficking > post-Golgi trafficking > target membrane fusion > regulation > regulatory protein (VPS45)
Brassica napus, MapMan bin assignment (PLAZA 5.0)

Identifier: 22.3.5.2.1
Parent bin: Vesicle trafficking > post-Golgi trafficking > target membrane fusion > regulation

Genes assigned to this bin (5):
- A02p21150
- C06p30980
- C02p34300
- C06p31440
- C06p31110
